Organism: Streptomyces uncialis. Proteins placed by automatic annotation (unreviewed entries).

Sub-pathway: 2-amino-4-hydroxy-6-hydroxymethyl-7,8-dihydropteridine diphosphate from 7,8-dihydroneopterin triphosphate
Step 3 of 4: dihydroneopterin aldolase (EC 4.1.2.25). Genes: AB852_34970 (A0A1Q4UXU8)
  7,8-dihydroneopterin = 6-hydroxymethyl-7,8-dihydropterin + glycolaldehyde [RHEA:10540]
Step 4 of 4: 2-amino-4-hydroxy-6-hydroxymethyldihydropteridine diphosphokinase (EC 2.7.6.3). Genes: AB852_34975 (A0A1Q4UXR6)
  6-hydroxymethyl-7,8-dihydropterin + ATP = (7,8-dihydropterin-6-yl)methyl diphosphate + AMP + H(+) [RHEA:11412]

Sub-pathway: 7,8-dihydrofolate from 2-amino-4-hydroxy-6-hydroxymethyl-7,8-dihydropteridine diphosphate and 4-aminobenzoate
Step 1 of 2: dihydropteroate synthase (EC 2.5.1.15). Genes: AB852_34960 (A0A1Q4UY06)
  (7,8-dihydropterin-6-yl)methyl diphosphate + 4-aminobenzoate = 7,8-dihydropteroate + diphosphate [RHEA:19949]

Sub-pathway: 5,6,7,8-tetrahydrofolate from 7,8-dihydrofolate
Step 1 of 1: dihydrofolate reductase (EC 1.5.1.3). Genes: AB852_18955 (A0A1Q4V6S9)
  (6S)-5,6,7,8-tetrahydrofolate + NADP(+) = 7,8-dihydrofolate + NADPH + H(+) [RHEA:15009]

Not placed at a step:
Other members. Genes: AB852_07025 (A0A1Q4VEU8)

Pathway: tetrahydrofolate biosynthesis (cofactor biosynthesis) in Streptomyces uncialis.
